Pathway: Glycine, serine and threonine metabolism - Turicibacter bilis
KEGG pathway tbb00260
Organism: Turicibacter bilis (Prokaryotes > Bacteria > other Bacillota > Turicibacter)
Genes are placed on KEGG's reference pathway by orthology. The organism may not use every step.
Class: Metabolism > Amino acid metabolism

Serine is derived from 3-phospho-D-glycerate, an intermediate of glycolysis, and glycine is derived from serine. Threonine is an essential amino acid, which animals cannot synthesize. In bacteria and plants, threonine is derived from aspartate.

## Reactions
L-Aspartate => 4-Phospho-L-aspartate. ATP + L-Aspartate <=> ADP + 4-Phospho-L-aspartate (R00480, EC 2.7.2.4). Catalysed by aspartate kinase: J0J69_02825, J0J69_11280.
4-Phospho-L-aspartate => L-Aspartate 4-semialdehyde. L-Aspartate 4-semialdehyde + Orthophosphate + NADP+ <=> 4-Phospho-L-aspartate + NADPH + H+ (R02291, EC 1.2.1.11). Catalysed by aspartate-semialdehyde dehydrogenase: J0J69_02830, J0J69_11290.
Glycine <=> L-Serine. 5,10-Methylenetetrahydrofolate + Glycine + H2O <=> Tetrahydrofolate + L-Serine (R00945, EC 2.1.2.1). Catalysed by glycine hydroxymethyltransferase: J0J69_09330.
L-Serine => Pyruvate. L-Serine <=> Pyruvate + Ammonia (R00220, EC 4.3.1.17, 4.3.1.19). Catalysed by L-serine dehydratase: J0J69_07090; threonine dehydratase: J0J69_09495.
L-Threonine <=> Glycine. L-Threonine <=> Glycine + Acetaldehyde (R00751, EC 4.1.2.48). Catalysed by threonine aldolase: J0J69_00930.
Glycine <=> Glyoxylate. Glycine + 2-Oxoglutarate <=> Glyoxylate + L-Glutamate (R00372, EC 2.6.1.44). Catalysed by alanine-glyoxylate transaminase / (R)-3-amino-2-methylpropionate-pyruvate transaminase: J0J69_04805.
Glycine <=> L-Allothreonine. L-Allothreonine <=> Glycine + Acetaldehyde (R06171, EC 4.1.2.48). Catalysed by threonine aldolase: J0J69_00930.
L-Threonine => 2-Oxobutanoate. L-Threonine <=> 2-Oxobutanoate + Ammonia (R00996, EC 4.3.1.19). Catalysed by threonine dehydratase: J0J69_09495.
D-Glycerate => 2-Phospho-D-glycerate. D-Glycerate + ATP <=> 2-Phospho-D-glycerate + ADP (R08572, EC 2.7.1.165). Catalysed by glycerate 2-kinase: J0J69_00150.
2-Phospho-D-glycerate <=> 3-Phospho-D-glycerate (R01518, EC 5.4.2.11, 5.4.2.12). Catalysed by 2,3-bisphosphoglycerate-dependent phosphoglycerate mutase: gpmA (J0J69_08975); 2,3-bisphosphoglycerate-independent phosphoglycerate mutase: J0J69_10670.

## Compounds on the reference map, across all species
CO2; Ammonia; Pyruvate; Glycine; Glyoxylate; L-Aspartate; L-Serine; L-Tryptophan; L-Cysteine; Tetrahydrofolate; 2-Oxobutanoate; Choline; 5,10-Methylenetetrahydrofolate; Hydroxypyruvate; L-Threonine; 3-Phospho-D-glycerate; Sarcosine; D-Glycerate; L-Homoserine; Creatine; 5-Aminolevulinate; L-Aspartate 4-semialdehyde; Methylglyoxal; Betaine aldehyde; Guanidinoacetate; 2-Phospho-D-glycerate; Betaine; D-Serine; 1,3-Diaminopropane; O-Phospho-L-serine; N,N-Dimethylglycine; O-Phospho-L-homoserine; [Protein]-S8-aminomethyldihydrolipoyllysine; Aminoacetone; Lipoylprotein; L-Cystathionine; Phosphatidylserine; Dihydrolipoylprotein; 4-Phospho-L-aspartate; (R)-1-Aminopropan-2-ol; 3-Phosphonooxypyruvate; L-2,4-Diaminobutanoate; L-2-Amino-3-oxobutanoic acid; L-Allothreonine; Ectoine; N(gamma)-Acetyldiaminobutyrate; 5-Hydroxyectoine; N(alpha)-Acetyl-L-2,4-diaminobutyrate

## Related pathways
Glycolysis / Gluconeogenesis; Citrate cycle (TCA cycle); Purine metabolism; Alanine, aspartate and glutamate metabolism; Cysteine and methionine metabolism; Valine, leucine and isoleucine biosynthesis; Lysine biosynthesis; Arginine and proline metabolism; Cyanoamino acid metabolism; D-Amino acid metabolism; Glycerophospholipid metabolism; Sphingolipid metabolism; Pyruvate metabolism; Glyoxylate and dicarboxylate metabolism; Propanoate metabolism; Methane metabolism; Porphyrin metabolism; Sulfur metabolism
